NAD biosynthesis in Pulveribacter suum SC2-7

Genome GCF_003013695.1 (Betaproteobacteria); 7 of 9 orthologous groups present.

- NadB, Aspartate oxidase (COG0029; EC 1.4.3.16): C7H73_RS04975 (WP_106845633.1, 544 aa)
  L-aspartate + O2 = iminosuccinate + H2O2
- NadA, Quinolinate synthase (COG0379; EC 2.5.1.72): C7H73_RS04945 (WP_106845627.1, 371 aa)
  iminosuccinate + dihydroxyacetone phosphate = quinolinate + phosphate + 2 H2O + H(+)
- NadC, Nicotinate-nucleotide pyrophosphorylase (COG0157; EC 2.4.2.19): C7H73_RS04940 (WP_106845626.1, 290 aa), C7H73_RS07840 (WP_227001306.1, 288 aa)
  nicotinate beta-D-ribonucleotide + CO2 + diphosphate = quinolinate + 5-phospho-alpha-D-ribose 1-diphosphate + 2 H(+)
- PncB, Nicotinate phosphoribosyltransferase (COG1488; EC 6.3.4.21): C7H73_RS07555 (WP_106846080.1, 393 aa), C7H73_RS14360 (WP_106847279.1, 396 aa)
  5-phospho-alpha-D-ribose 1-diphosphate + nicotinate + ATP + H2O = nicotinate beta-D-ribonucleotide + ADP + phosphate + diphosphate
- NadE, NAD+ synthase (COG0171; EC 6.3.1.5): C7H73_RS14365 (WP_106847280.1, 561 aa)
  deamido-NAD(+) + NH4(+) + ATP = AMP + diphosphate + NAD(+) + H(+)
- NadR, Nicotinamide mononucleotide adenylyltransferase (COG1056; EC 2.7.7.1): C7H73_RS14370 (WP_106847281.1, 346 aa)
  beta-nicotinamide D-ribonucleotide + ATP + H(+) = diphosphate + NAD(+)
- PncC, Nicotinamide mononucleotide deamidase (COG1546; EC 3.5.1.42): C7H73_RS01500 (WP_106845037.1, 171 aa)
  beta-nicotinamide D-ribonucleotide + H2O = nicotinate beta-D-ribonucleotide + NH4(+)
Not found in this genome: NadD (COG1057), NadR3 (COG3172)
